TRNA-queuosine biosynthesis in Endomicrobium proavitum

Class: tRNA modification. Proteins placed by automatic annotation (unreviewed entries).

Member: preQ1 synthase (EC 1.7.1.13). Genes: queF (Epro_0929, A0A0G3WJ06)
  7-aminomethyl-7-carbaguanine + 2 NADP(+) = 7-cyano-7-carbaguanine + 2 NADPH + 3 H(+) [RHEA:13409]
Member: tRNA-guanosine(34) preQ1 transglycosylase (EC 2.4.2.29). Genes: tgt (Epro_0551, A0A0G3WJ61)
  7-aminomethyl-7-carbaguanine + guanosine(34) in tRNA = 7-aminomethyl-7-carbaguanosine(34) in tRNA + guanine [RHEA:24104]
Member: S-adenosylmethionine:tRNA ribosyltransferase-isomerase (EC 2.4.99.17). Genes: queA (Epro_0553, A0A0G3WJ72)
  7-aminomethyl-7-carbaguanosine(34) in tRNA + S-adenosyl-L-methionine = epoxyqueuosine(34) in tRNA + adenine + L-methionine + 2 H(+) [RHEA:32155]
Member: epoxyqueuosine reductase (EC 1.17.99.6). Genes: Epro_0555 (A0A0G3WKB1)
  epoxyqueuosine(34) in tRNA + AH2 = queuosine(34) in tRNA + A + H2O [RHEA:32159]
